ketogenesis in Pelvetia canaliculata
Subsystem of phaeogem Pelvetia canaliculata, a genome-scale metabolic model of Pelvetia canaliculata. It holds 3 reactions and 19 genes.

reaction | equation | compartment | EC | gene rule | PMID
ACETYL-COA-ACETYLTRANSFER-RXN: acetyl-CoA C-acetyltransferase | 2 acetyl-CoA <=> acetoacetyl-CoA + coenzyme A | cytosol | - | (P_canaliculata_contig11800_2319_1) or (P_canaliculata_contig5434_18383_1) or (P_canaliculata_contig3065_13676_1) or (P_canaliculata_contig487_17462_1 and P_canaliculata_contig357_14864_1) or (P_canaliculata_contig4_15759_1) or (P_canaliculata_contig3559_14839_1) or (P_canaliculata_contig18452_9314_1) or (P_canaliculata_contig18765_9442_1) or (P_canaliculata_contig3982_15700_1) | -
HYDROXYMETHYLGLUTARYL-COA-SYNTHASE-RXN: (S)-3-Hydroxy-3-methylglutaryl-CoA acetoacetyl-CoA-lyase | acetoacetyl-CoA + H2O + acetyl-CoA <=> H+ + coenzyme A + (S)-3-hydroxy-3-methylglutaryl-CoA | cytosol | - | (P_canaliculata_contig17312_8766_1 and P_canaliculata_contig4021_15830_1 and P_canaliculata_contig8297_22066_1) or (P_canaliculata_contig17312_8766_1) or (P_canaliculata_contig8297_22066_1) or (P_canaliculata_contig1191_2457_1) or (P_canaliculata_contig28344_13025_1) or (P_canaliculata_contig4021_15830_1) | -
HYDROXYMETHYLGLUTARYL-COA-LYASE-RXN: (S)-3-Hydroxy-3-methylglutaryl-CoA acetoacetate-lyase | (S)-3-hydroxy-3-methylglutaryl-CoA => acetoacetate + acetyl-CoA | cytosol | - | (P_canaliculata_contig4834_17418_1 and P_canaliculata_contig17_8530_1) or (P_canaliculata_contig133_4247_1) or (P_canaliculata_contig4834_17418_1) or (P_canaliculata_contig12_2582_1) | -